# RNA processing > pre-mRNA splicing > U2-type-intron-specific major spliceosome > U2 small nuclear ribonucleoprotein particle (snRNP) > splicing factor 3B complex > component SF3B3

Organism: Malus domestica
Source: MapMan bin assignment (PLAZA 5.0)

Genes assigned to this bin (2):
- MD01G1119800
- MD07G1189000

Identifier: 16.2.1.2.4.3
Parent bin: RNA processing > pre-mRNA splicing > U2-type-intron-specific major spliceosome > U2 small nuclear ribonucleoprotein particle (snRNP) > splicing factor 3B complex
